Cellulosilyticum sp. ST5

Carbohydrate-active enzymes of this genome, by CAZy family (locus or protein name [GenBank protein]).
Taxonomy ID: 3055805
Lineage: cellular organisms; Bacteria; Bacillati; Bacillota; Clostridia; Lachnospirales; Cellulosilyticaceae; Cellulosilyticum; unclassified Cellulosilyticum
Glycoside Hydrolases (GH) in 97 proteins; GlycosylTransferases (GT) in 37 proteins; Polysaccharide Lyases (PL) in 6 proteins; Carbohydrate Esterases (CE) in 18 proteins; Carbohydrate-Binding Modules (CBM) in 61 proteins

GH1
  QTL86_20455 [XMB65834.1]
  QTL86_01095 [XMB63696.1]
GH2
  QTL86_01285 [XMB63733.1]
  QTL86_09425 [XMB65288.1]
  QTL86_00170 [XMB63516.1]
  QTL86_16485 [XMB62289.1]
GH3
  QTL86_14080 [XMB61840.1]
  QTL86_03135 [XMB64082.1]
  QTL86_14770 [XMB61970.1]
  QTL86_09430 [XMB65289.1]
  QTL86_14745 [XMB61965.1]
GH4
  QTL86_20185 [XMB62959.1]
  QTL86_14505 [XMB61922.1]
GH5
  QTL86_08065 [XMB65024.1]
  QTL86_04315 [XMB64310.1]
  QTL86_20155 [XMB62953.1]
GH5+CBM2
  QTL86_03010 [XMB64058.1]
GH5+CBM32+CBM3
  QTL86_07835 [XMB64980.1]
GH5+GH5+CBM5+CBM5
  QTL86_22865 [XMB63479.1]
GH8
  QTL86_14975 [XMB62009.1]
GH9
  QTL86_18035 [XMB62553.1]
GH9+CBM3
  QTL86_14045 [XMB61833.1]
GH9+CBM3+CBM3
  QTL86_21255 [XMB65836.1]
  QTL86_13905 [XMB61805.1]
  QTL86_15155 [XMB62041.1]
GH10+CBM13+CBM2
  QTL86_03005 [XMB64057.1]
GH10+CBM3
  QTL86_14685 [XMB61954.1]
GH13
  QTL86_04925 (GlgB) [XMB64424.1]
  QTL86_10790 [XMB65549.1]
  QTL86_07320 [XMB64879.1]
  QTL86_08005 [XMB65012.1]
  QTL86_02065 [XMB63873.1]
  QTL86_13845 [XMB61795.1]
  QTL86_02095 [XMB63879.1]
GH13+CBM25+CBM26+CBM26
  QTL86_17505 [XMB62479.1]
GH13+CBM26+CBM26+CBM26+CBM26
  QTL86_11805 [XMB65742.1]
GH16
  QTL86_20130 [XMB62950.1]
GH18
  QTL86_12170 [XMB61480.1]
  QTL86_08980 [XMB65203.1]
  QTL86_11710 [XMB65725.1]
GH20
  QTL86_00285 [XMB63538.1]
GH24
  QTL86_03565 [XMB64166.1]
  QTL86_11065 [XMB65600.1]
  QTL86_12690 [XMB61568.1]
GH26
  QTL86_08360 [XMB65081.1]
GH26+CBM23
  QTL86_12105 [XMB61467.1]
GH28
  QTL86_11535 [XMB65691.1]
  QTL86_14225 [XMB61866.1]
GH30+CBM13+CBM2
  QTL86_20320 [XMB62985.1]
GH31
  QTL86_12585 (YicI) [XMB61550.1]
  QTL86_03905 [XMB64232.1]
  QTL86_15170 [XMB62043.1]
GH32
  QTL86_18015 [XMB62550.1]
GH35
  QTL86_13995 [XMB61823.1]
GH36
  QTL86_22820 [XMB63470.1]
  QTL86_22815 [XMB63469.1]
  QTL86_00155 [XMB63513.1]
GH42
  QTL86_21050 [XMB63128.1]
GH43+CBM6+CBM13+CBM2
  QTL86_20315 [XMB62984.1]
GH43+CBM91
  QTL86_06150 [XMB64657.1]
  QTL86_14970 [XMB62008.1]
GH48+CBM3
  QTL86_21250 [XMB63168.1]
GH51
  QTL86_14790 [XMB61973.1]
GH65
  QTL86_17250 [XMB62438.1]
  QTL86_17240 [XMB62436.1]
GH67
  QTL86_14775 [XMB65816.1]
GH73
  QTL86_17935 [XMB62538.1]
GH74
  QTL86_03900 [XMB64231.1]
GH74+CBM3
  QTL86_21295 [XMB63176.1]
GH77
  QTL86_20790 (MalQ) [XMB63077.1]
GH94
  QTL86_04415 [XMB64328.1]
  QTL86_20090 [XMB62942.1]
  QTL86_20095 [XMB62943.1]
  QTL86_00725 [XMB63624.1]
GH95
  QTL86_12605 [XMB61552.1]
GH105
  QTL86_10515 [XMB65500.1]
  QTL86_14230 [XMB61867.1]
GH113
  QTL86_22855 [XMB63477.1]
  QTL86_04810 [XMB64402.1]
GH127
  QTL86_16395 [XMB62271.1]
GH130
  QTL86_22835 [XMB63473.1]
  QTL86_22635 [XMB63435.1]
  QTL86_22845 [XMB63475.1]
GH133
  QTL86_15415 [XMB62083.1]
GH161
  QTL86_20140 [XMB62952.1]
GT2
  QTL86_00490 [XMB63578.1]
  QTL86_11970 [XMB61450.1]
  QTL86_21780 [XMB63270.1]
  QTL86_07470 [XMB64909.1]
  QTL86_11975 [XMB61451.1]
  QTL86_10390 [XMB65475.1]
  QTL86_15615 [XMB62120.1]
  QTL86_15620 [XMB62121.1]
  QTL86_21650 [XMB63246.1]
  QTL86_08760 [XMB65160.1]
  QTL86_04085 [XMB64268.1]
  QTL86_21675 [XMB63251.1]
GT4
  QTL86_14405 [XMB61902.1]
  QTL86_06755 [XMB64772.1]
  QTL86_20955 [XMB63109.1]
  QTL86_20935 [XMB63105.1]
  QTL86_07920 [XMB64996.1]
  QTL86_17200 [XMB62428.1]
  QTL86_20945 [XMB63107.1]
  QTL86_20950 [XMB63108.1]
GT5
  QTL86_12330 [XMB61502.1]
  QTL86_01185 (GlgA) [XMB63714.1]
GT26
  QTL86_22075 [XMB63327.1]
GT28
  QTL86_12410 [XMB61518.1]
GT35
  QTL86_20795 [XMB63078.1]
  QTL86_21190 [XMB63156.1]
GT39
  QTL86_14330 [XMB61887.1]
GT51
  QTL86_10965 [XMB65580.1]
  QTL86_06725 [XMB64767.1]
  QTL86_09925 [XMB65387.1]
GT119
  QTL86_07180 (RodA) [XMB64852.1]
  QTL86_10880 [XMB65564.1]
  QTL86_05605 [XMB64552.1]
  QTL86_05410 [XMB64518.1]
GTnc
  QTL86_21760 (PseG) [XMB63266.1]
GTnc+GT4
  QTL86_20925 [XMB63103.1]
PL1
  QTL86_14020 [XMB61828.1]
PL10
  QTL86_20665 (PelA) [XMB63052.1]
PL11+CBM13+CBM2
  QTL86_21180 [XMB63154.1]
CE2
  QTL86_01275 [XMB63732.1]
  QTL86_01035 [XMB63684.1]
  QTL86_00325 [XMB63545.1]
CE3+CBM2
  QTL86_07840 [XMB64981.1]
CE4
  QTL86_07465 (PdaA) [XMB64908.1]
  QTL86_13215 [XMB61672.1]
  QTL86_02150 [XMB63889.1]
  QTL86_09790 [XMB65361.1]
  QTL86_04670 [XMB64375.1]
CE8
  QTL86_11560 [XMB65696.1]
  QTL86_03615 [XMB64176.1]
CE8+PL1
  QTL86_00685 [XMB63616.1]
CE9
  QTL86_00530 (NagA) [XMB63586.1]
  QTL86_00330 (NagA) [XMB63546.1]
CE17
  QTL86_22810 [XMB63468.1]
CE20
  QTL86_14955 [XMB62005.1]
  QTL86_21045 [XMB63127.1]
CBM2+CBM2
  QTL86_06270 [XMB64679.1]
  QTL86_06220 [XMB64670.1]
CBM3
  QTL86_04310 (fragment) [XMB64309.1]
  QTL86_17495 [XMB62477.1]
CBM3+CEnc
  QTL86_03000 [XMB64056.1]
CBM4+GH9+CBM3
  QTL86_14095 (fragment) [XMB61842.1]
CBM13
  QTL86_20145 [XMB65832.1]
CBM22+CBM22+GH10+CBM9
  QTL86_15020 [XMB62017.1]
CBM22+GH10+CBM3
  QTL86_22585 [XMB63426.1]
CBM26+CBM26+CBM26+GH13
  QTL86_21550 [XMB63226.1]
CBM32
  QTL86_14190 [XMB61859.1]
CBM34+GH13
  QTL86_16150 [XMB62222.1]
  QTL86_20720 [XMB63063.1]
CBM35+GH26+CBM3
  QTL86_09470 [XMB65297.1]
CBM41+CBM41+CBM48+GH13
  QTL86_02235 (PulA) [XMB63905.1]
CBM48+CBM41+CBM48+GH13+CBM41+GH13
  QTL86_08340 (PulA) [XMB65077.1]
CBM50
  QTL86_21010 [XMB63120.1]
  QTL86_02690 [XMB63995.1]
  QTL86_09150 [XMB65236.1]
  QTL86_12335 [XMB61503.1]
  QTL86_19455 [XMB62818.1]
CBM54+GH16+CBM4+CBM4+CBM4+CBM4+CBM4+CBM4
  QTL86_20135 [XMB62951.1]
CBM61+CBM61+GH53+CBM61
  QTL86_13985 [XMB61821.1]
CBM65+GH5+CBM65+CBM2+CBM2
  QTL86_08515 [XMB65112.1]
CBM107+PL9
  QTL86_14030 [XMB61830.1]
CBM108+PL9
  QTL86_16230 [XMB62238.1]